# Bostr.17775s0009 targets

Organism: Boechera stricta
Source: PlantRegMap
Method: promoter motif matches that lie in conserved elements or pass the FunTFBS conservation filter

Targets with a functional binding site (FunTFBS) (135):
Bostr.2021s0015, Bostr.3288s0133, Bostr.18351s0230, Bostr.0597s0062, Bostr.15774s0282, Bostr.15697s0336, Bostr.26833s0826, Bostr.3640s0136, Bostr.0556s0726, Bostr.20903s0065, Bostr.7867s0295, Bostr.7200s0105, Bostr.26675s0312, Bostr.7128s0624, Bostr.7867s1386, Bostr.7867s0732, Bostr.7867s1057, Bostr.7867s0485, Bostr.20505s0138, Bostr.26675s0299, Bostr.30275s0480, Bostr.13175s0050, Bostr.7867s1539, Bostr.26833s0120, Bostr.7128s0625,
Bostr.5022s0016, Bostr.18473s0221, Bostr.7200s0104, Bostr.20129s0156, Bostr.26675s0102, Bostr.23794s0027, Bostr.7903s0130, Bostr.7903s0143, Bostr.29044s0021, Bostr.25219s0291, Bostr.19424s1088, Bostr.7200s0126, Bostr.25219s0227, Bostr.22157s0133, Bostr.19424s0118, Bostr.7867s0230, Bostr.1460s0007, Bostr.6251s0013, Bostr.23794s0508, Bostr.22252s0352, Bostr.0597s0189, Bostr.23794s0219, Bostr.10273s0099, Bostr.7867s1441, Bostr.20055s0086,
Bostr.7867s0720, Bostr.5022s0052, Bostr.26527s0346, Bostr.19424s0155, Bostr.3148s0093, Bostr.29223s0112, Bostr.0568s0400, Bostr.23794s0156, Bostr.7867s1189, Bostr.7867s0267, Bostr.26326s0117, Bostr.26959s0101, Bostr.15697s0230, Bostr.11793s0007, Bostr.7903s0144, Bostr.0556s0173, Bostr.26959s0094, Bostr.26527s0267, Bostr.10199s0021, Bostr.0568s0281, Bostr.2570s0159, Bostr.25993s0087, Bostr.25993s0523, Bostr.10199s0157, Bostr.25542s0097,
Bostr.10273s0370, Bostr.29044s0018, Bostr.24513s0101, Bostr.7128s0357, Bostr.5763s0069, Bostr.19424s0990, Bostr.7128s0662, Bostr.3148s0198, Bostr.13158s0083, Bostr.26833s0099, Bostr.18473s0337, Bostr.23794s0787, Bostr.25463s0116, Bostr.30275s0075, Bostr.26675s0444, Bostr.10273s0379, Bostr.10199s0022, Bostr.13208s0037, Bostr.10040s0060, Bostr.9345s0012, Bostr.26675s0313, Bostr.13129s0290, Bostr.12659s0369, Bostr.7867s0077, Bostr.27895s0032,
Bostr.25993s0557, Bostr.13175s0006, Bostr.12302s0058, Bostr.25542s0131, Bostr.20129s0236, Bostr.2199s0009, Bostr.18473s0336, Bostr.27991s0026, Bostr.26959s0065, Bostr.26833s0932, Bostr.9638s0043, Bostr.19424s0769, Bostr.26959s0348, Bostr.13208s0036, Bostr.19424s0346, Bostr.2021s0112, Bostr.15697s0351, Bostr.18473s0389, Bostr.20129s0505, Bostr.0124s0121, Bostr.13158s0178, Bostr.7867s0065, Bostr.19424s0169, Bostr.28625s0208, Bostr.20903s0034,
Bostr.2570s0169, Bostr.19424s0991, Bostr.26833s0102, Bostr.7867s0843, Bostr.2618s0066, Bostr.6864s0178, Bostr.7867s0326, Bostr.10199s0019, Bostr.7128s0104, Bostr.25463s0248

Targets with a motif in a conserved element (446):
Bostr.15774s0291, Bostr.28794s0034, Bostr.13671s0088, Bostr.13158s0300, Bostr.23794s0071, Bostr.30275s0212, Bostr.2902s0285, Bostr.7128s0389, Bostr.26527s0207, Bostr.0556s0365, Bostr.2570s0088, Bostr.16335s0068, Bostr.20129s0104, Bostr.30275s0274, Bostr.7867s0538, Bostr.2983s0001, Bostr.1460s0013, Bostr.15697s0369, Bostr.15697s0228, Bostr.7867s1402, Bostr.0568s0212, Bostr.11793s0083, Bostr.7903s0017, Bostr.25993s0446, Bostr.13158s0268,
Bostr.26833s0373, Bostr.2983s0006, Bostr.0568s0564, Bostr.20505s0167, Bostr.19046s0090, Bostr.23794s0512, Bostr.20505s0106, Bostr.20129s0237, Bostr.25993s0215, Bostr.26833s0440, Bostr.7867s0790, Bostr.15697s0236, Bostr.7867s1339, Bostr.23794s0861, Bostr.12659s0129, Bostr.24513s0028, Bostr.7867s1342, Bostr.25219s0143, Bostr.23794s0097, Bostr.22252s0040, Bostr.6758s0024, Bostr.27895s0115, Bostr.23151s0001, Bostr.19424s0321, Bostr.7867s0998,
Bostr.10273s0066, Bostr.20129s0036, Bostr.19424s0787, Bostr.18351s0337, Bostr.7867s1052, Bostr.25219s0314, Bostr.0568s0218, Bostr.28625s0297, Bostr.19424s0661, Bostr.20903s0043, Bostr.27991s0082, Bostr.6251s0002, Bostr.19424s1099, Bostr.14419s0037, Bostr.7867s1489, Bostr.9638s0001, Bostr.19424s0371, Bostr.20129s0037, Bostr.15774s0242, Bostr.20505s0117, Bostr.0556s0749, Bostr.2902s0187, Bostr.15774s0059, Bostr.25463s0388, Bostr.24513s0139,
Bostr.26833s0175, Bostr.26959s0168, Bostr.7867s0373, Bostr.18473s0037, Bostr.0597s0148, Bostr.28625s0317, Bostr.23794s0359, Bostr.2902s0116, Bostr.12659s0320, Bostr.12659s0190, Bostr.26675s0327, Bostr.25993s0046, Bostr.0568s0244, Bostr.10273s0043, Bostr.27895s0018, Bostr.0597s0074, Bostr.0568s0166, Bostr.26833s0236, Bostr.2902s0286, Bostr.5342s0023, Bostr.12659s0204, Bostr.7867s1637, Bostr.0556s0201, Bostr.20129s0540, Bostr.19424s0178,
Bostr.26833s0475, Bostr.28625s0140, Bostr.18473s0193, Bostr.25542s0051, Bostr.0556s0141, Bostr.7867s1598, Bostr.26527s0442, Bostr.7867s1431, Bostr.2902s0030, Bostr.7867s0985, Bostr.28625s0299, Bostr.1460s0153, Bostr.13671s0271, Bostr.23794s0011, Bostr.15654s0097, Bostr.25463s0284, Bostr.26833s0388, Bostr.7867s0265, Bostr.23794s0619, Bostr.0597s0030, Bostr.13129s0151, Bostr.26527s0143, Bostr.26675s0405, Bostr.0556s0628, Bostr.20903s0041,
Bostr.18473s0240, Bostr.26675s0394, Bostr.8819s0177, Bostr.22157s0061, Bostr.7867s0406, Bostr.19424s0867, Bostr.26326s0053, Bostr.3148s0088, Bostr.3288s0046, Bostr.2902s0199, Bostr.10040s0172, Bostr.7867s0463, Bostr.6864s0097, Bostr.25542s0054, Bostr.0597s0075, Bostr.15697s0368, Bostr.26833s0262, Bostr.2983s0059, Bostr.27991s0216, Bostr.30275s0324, Bostr.1460s0109, Bostr.7867s1378, Bostr.23794s0747, Bostr.2128s0165, Bostr.0568s0347,
Bostr.7128s0379, Bostr.25219s0240, Bostr.7903s0063, Bostr.26833s0329, Bostr.15697s0203, Bostr.28625s0290, Bostr.5022s0039, Bostr.23794s0639, Bostr.0568s0045, Bostr.22252s0225, Bostr.23794s0806, Bostr.19424s0012, Bostr.7903s0062, Bostr.25219s0559, Bostr.26527s0348, Bostr.25570s0019, Bostr.7305s0027, Bostr.26833s0507, Bostr.26527s0206, Bostr.19424s0409, Bostr.14419s0014, Bostr.13404s0049, Bostr.8819s0176, Bostr.3359s0142, Bostr.6864s0183,
Bostr.7128s0598, Bostr.13208s0048, Bostr.19424s0363, Bostr.26675s0379, Bostr.15774s0104, Bostr.7128s0240, Bostr.25542s0153, Bostr.4824s0010, Bostr.19424s0160, Bostr.0568s0314, Bostr.25993s0590, Bostr.23794s0022, Bostr.20129s0512, Bostr.6864s0056, Bostr.7867s1250, Bostr.19424s0832, Bostr.26833s0644, Bostr.22157s0052, Bostr.28625s0139, Bostr.0568s0308, Bostr.2570s0090, Bostr.0597s0085, Bostr.22252s0067, Bostr.7867s0791, Bostr.8819s0091,
Bostr.19424s0177, Bostr.13129s0339, Bostr.25993s0084, Bostr.0899s0003, Bostr.7128s0271, Bostr.25463s0364, Bostr.26675s0130, Bostr.7128s0080, Bostr.7128s0277, Bostr.0568s0215, Bostr.7867s0838, Bostr.7305s0028, Bostr.25219s0009, Bostr.19424s0225, Bostr.7867s1403, Bostr.18351s0353, Bostr.0556s0733, Bostr.5022s0069, Bostr.23794s0273, Bostr.7128s0434, Bostr.7128s0527, Bostr.0556s0449, Bostr.20903s0062, Bostr.20129s0424, Bostr.25463s0363,
Bostr.0124s0028, Bostr.26833s0239, Bostr.7200s0124, Bostr.0568s0294, Bostr.26833s0789, Bostr.0568s0348, Bostr.28794s0029, Bostr.26527s0082, Bostr.0697s0138, Bostr.12659s0150, Bostr.25570s0022, Bostr.13129s0027, Bostr.7128s0239, Bostr.3359s0068, Bostr.7867s0784, Bostr.5022s0038, Bostr.2128s0078, Bostr.7867s0566, Bostr.7867s1341, Bostr.26833s0348, Bostr.29827s0254, Bostr.7867s0988, Bostr.10273s0372, Bostr.2128s0007, Bostr.13671s0329,
Bostr.17016s0019, Bostr.9345s0005, Bostr.7867s0575, Bostr.6864s0048, Bostr.2983s0185, Bostr.3640s0159, Bostr.22252s0254, Bostr.25219s0337, Bostr.3359s0175, Bostr.7867s1516, Bostr.25542s0170, Bostr.27895s0038, Bostr.0556s0487, Bostr.2570s0263, Bostr.13129s0013, Bostr.9345s0074, Bostr.29246s0046, Bostr.25993s0200, Bostr.19424s0362, Bostr.7128s0203, Bostr.10058s0044, Bostr.9017s0001, Bostr.25463s0096, Bostr.25219s0537, Bostr.10273s0087,
Bostr.15774s0254, Bostr.23794s0513, Bostr.26833s0366, Bostr.7867s0357, Bostr.11793s0047, Bostr.27991s0012, Bostr.23794s0683, Bostr.13175s0044, Bostr.26675s0288, Bostr.26675s0203, Bostr.10273s0408, Bostr.25463s0093, Bostr.7128s0015, Bostr.23794s0768, Bostr.25219s0195, Bostr.20129s0045, Bostr.2128s0166, Bostr.7128s0268, Bostr.20505s0185, Bostr.29223s0036, Bostr.25219s0336, Bostr.23794s0008, Bostr.3640s0167, Bostr.15697s0361, Bostr.26833s0316,
Bostr.13129s0437, Bostr.25993s0387, Bostr.2570s0143, Bostr.27991s0215, Bostr.2902s0099, Bostr.0597s0119, Bostr.7867s0783, Bostr.10273s0069, Bostr.7128s0278, Bostr.7128s0202, Bostr.13671s0320, Bostr.25463s0011, Bostr.28625s0180, Bostr.10273s0285, Bostr.5325s0094, Bostr.25219s0073, Bostr.19424s0106, Bostr.19424s0540, Bostr.24399s0057, Bostr.10273s0295, Bostr.10273s0225, Bostr.12722s0033, Bostr.0568s0351, Bostr.15697s0313, Bostr.13158s0140,
Bostr.13129s0173, Bostr.5763s0038, Bostr.3288s0156, Bostr.10689s0080, Bostr.6251s0045, Bostr.13208s0047, Bostr.26833s0225, Bostr.10273s0256, Bostr.25542s0055, Bostr.0568s0486, Bostr.7128s0549, Bostr.25219s0488, Bostr.20903s0005, Bostr.20505s0120, Bostr.20129s0304, Bostr.26833s0505, Bostr.19046s0029, Bostr.0597s0001, Bostr.10273s0157, Bostr.2983s0150, Bostr.6251s0003, Bostr.13671s0425, Bostr.7867s1173, Bostr.26326s0055, Bostr.26833s0263,
Bostr.13175s0026, Bostr.7305s0083, Bostr.19424s0265, Bostr.19046s0106, Bostr.25219s0127, Bostr.20903s0115, Bostr.0597s0098, Bostr.10689s0099, Bostr.25993s0508, Bostr.2570s0261, Bostr.2199s0012, Bostr.0568s0460, Bostr.3640s0126, Bostr.22252s0041, Bostr.19046s0087, Bostr.20129s0461, Bostr.22252s0279, Bostr.0597s0117, Bostr.3288s0040, Bostr.0124s0131, Bostr.18351s0439, Bostr.7200s0033, Bostr.3640s0008, Bostr.24513s0045, Bostr.23794s0360,
Bostr.7128s0249, Bostr.6864s0148, Bostr.25993s0257, Bostr.6864s0047, Bostr.5022s0049, Bostr.26833s0165, Bostr.10273s0409, Bostr.22252s0115, Bostr.2392s0062, Bostr.20129s0050, Bostr.26527s0349, Bostr.25219s0194, Bostr.7867s1608, Bostr.20129s0008, Bostr.27895s0127, Bostr.23794s0337, Bostr.8819s0145, Bostr.26833s0846, Bostr.18351s0246, Bostr.2570s0223, Bostr.26833s0056, Bostr.0556s0097, Bostr.19427s0015, Bostr.7867s1170, Bostr.27991s0044,
Bostr.6251s0044, Bostr.15774s0253, Bostr.11793s0009, Bostr.30057s0097, Bostr.27895s0073, Bostr.7305s0082, Bostr.23794s0010, Bostr.7128s0120, Bostr.10273s0224, Bostr.2128s0054, Bostr.0568s0302, Bostr.19424s0622, Bostr.10273s0193, Bostr.25219s0162, Bostr.10273s0044, Bostr.3359s0087, Bostr.13671s0017, Bostr.25219s0299, Bostr.25993s0422, Bostr.26833s0121, Bostr.20129s0539, Bostr.7128s0589, Bostr.6864s0221, Bostr.22252s0167, Bostr.28625s0132,
Bostr.13129s0090, Bostr.25993s0076, Bostr.13671s0272, Bostr.5022s0030, Bostr.3640s0007, Bostr.13129s0352, Bostr.10058s0036, Bostr.9638s0051, Bostr.4825s0023, Bostr.0556s0375, Bostr.9345s0021, Bostr.20903s0061, Bostr.25219s0415, Bostr.6864s0147, Bostr.25542s0161, Bostr.26675s0425, Bostr.20505s0119, Bostr.3288s0042, Bostr.12659s0321, Bostr.7867s1343, Bostr.13129s0231
